L-tyrosine biosynthesis in Cryobacterium arcticum

Class: Amino-acid biosynthesis. Proteins placed by automatic annotation (unreviewed entries).

Sub-pathway: (4-hydroxyphenyl)pyruvate from prephenate (NAD(+) route)
Step 1 of 1: prephenate dehydrogenase (EC 1.3.1.12). Genes: PA27867_1205 (A0A1B1BHV1)
  prephenate + NAD(+) = 3-(4-hydroxyphenyl)pyruvate + CO2 + NADH [RHEA:13869]
